Cholesterol metabolism in Acetatifactor muris GP69
Subsystem of AGORA2 Acetatifactor muris GP69, a genome-scale metabolic model of Acetatifactor muris GP69, version 2.01. It holds 4 reactions and 3 genes.

- Dimethylallyl diphosphate + Isopentenyl diphosphate -> Geranyl diphosphate + Diphosphate in the cytosol. Dimethylallyltranstransferase (EC 2.5.1.1), encoded by unknown genes and BN2512_RS07845. Rhea 22411; KEGG R01658; MetaNetX MNXR97512.
- Geranyl diphosphate + Isopentenyl diphosphate -> Farnesyl diphosphate + Diphosphate in the cytosol. Geranyltranstransferase (EC 2.5.1.10), encoded by unknown genes and BN2512_RS07845 and unknown gene. Rhea 19364; KEGG R02003; MetaNetX MNXR99634.
- Farnesyl diphosphate + Isopentenyl diphosphate -> 2-trans,6-trans,10-trans-geranylgeranyl diphosphate(3-) + Diphosphate in the cytosol. Farnesyltranstransferase (EC 2.5.1.29), encoded by BN2512_RS10305. MetaNetX MNXR55435.
- Farnesyl diphosphate + Isopentenyl diphosphate -> Diphosphate + trans,trans,cis-Geranylgeranyl diphosphate in the cytosol. Farnesyltranstransferase (Trans, Trans, Cis-Geranylgeranyl Diphosphate-Generating) (EC 2.5.1.-), encoded by BN2512_RS08665. MetaNetX MNXR99666.